A KEGG organism pathway
Organism: Flagellimonas lutaonensis (Prokaryotes > Bacteria > Bacteroidota > Flagellimonas)
The steps and any description are KEGG's general ones. This genome's genes are matched to them by orthology.

Reaction sequence 1 (genes listed for only part of it):
1) L-Tryptophan => L-Formylkynurenine. L-Tryptophan + Oxygen <=> L-Formylkynurenine (R00678, EC 1.13.11.11). Catalysed by tryptophan 2,3-dioxygenase: VC82_1180.
2) L-Formylkynurenine => L-Kynurenine. Reaction R01959. No gene is listed for this step.
3) L-Kynurenine => 3-Hydroxy-L-kynurenine. L-Kynurenine + Oxygen + NADPH + H+ <=> 3-Hydroxy-L-kynurenine + NADP+ + H2O (R01960, EC 1.14.13.9). Catalysed by kynurenine 3-monooxygenase: VC82_2174.
4) 3-Hydroxy-L-kynurenine => 3-Hydroxyanthranilate. 3-Hydroxy-L-kynurenine + H2O <=> 3-Hydroxyanthranilate + L-Alanine (R02668, EC 3.7.1.3). Catalysed by kynureninase: VC82_2165.
5) 3-Hydroxyanthranilate => 2-Amino-3-carboxymuconate semialdehyde. 3-Hydroxyanthranilate + Oxygen <=> 2-Amino-3-carboxymuconate semialdehyde (R02665, EC 1.13.11.6). Catalysed by 3-hydroxyanthranilate 3,4-dioxygenase: VC82_1217.
6) 2-Amino-3-carboxymuconate semialdehyde => 2-Aminomuconate semialdehyde. Reaction R04323. No gene is listed for this step.
7) 2-Aminomuconate semialdehyde => 2-Aminomuconate. Reaction R03889. No gene is listed for this step.

Further reactions:
3-Hydroxyanthranilate => Cinnavalininate. 2 3-Hydroxyanthranilate + 4 Oxygen <=> Cinnavalininate + 2 Superoxide + 2 Hydrogen peroxide + 2 H+ (R02670, EC 1.11.1.21). Catalysed by catalase-peroxidase: VC82_1163.
Indole-3-acetaldehyde => Indole-3-acetate. Indole-3-acetaldehyde + NAD+ + H2O <=> Indole-3-acetate + NADH + H+ (R02678, EC 1.2.1.3). Catalysed by aldehyde dehydrogenase (NAD+): VC82_1605.
(Indol-3-yl)acetamide => Indole-3-acetate. (Indol-3-yl)acetamide + H2O <=> Indole-3-acetate + Ammonia (R03096, EC 3.5.1.4). Catalysed by amidase: VC82_2312.
3-Indoleacetonitrile => Indole-3-acetate. 3-Indoleacetonitrile + 2 H2O <=> Indole-3-acetate + Ammonia (R03093, EC 3.5.5.1). Catalysed by nitrilase: VC82_1025.
L-Formylkynurenine => Formylanthranilate. L-Formylkynurenine + H2O <=> Formylanthranilate + L-Alanine (R03936, EC 3.7.1.3). Catalysed by kynureninase: VC82_2165.
L-Kynurenine => Anthranilate. L-Kynurenine + H2O <=> Anthranilate + L-Alanine (R00987, EC 3.7.1.3). Catalysed by kynureninase: VC82_2165.
2-Oxoadipate => Glutaryl-CoA. 2-Oxoadipate + CoA + NAD+ <=> Glutaryl-CoA + CO2 + NADH + H+ (R01933, EC 1.2.1.-). Catalysed by dihydrolipoyl dehydrogenase: VC82_2942, VC82_339; 2-oxoglutarate dehydrogenase E2 component (dihydrolipoamide succinyltransferase): VC82_1877.
Glutaryl-CoA => Crotonoyl-CoA. Glutaryl-CoA + Electron-transferring flavoprotein <=> Crotonoyl-CoA + Reduced electron-transferring flavoprotein + CO2 (R02488, EC 1.3.8.6). Catalysed by glutaryl-CoA dehydrogenase: VC82_1706.
Acetoacetyl-CoA => Acetyl-CoA. 2 Acetyl-CoA <=> CoA + Acetoacetyl-CoA (R00238, EC 2.3.1.9). Catalysed by acetyl-CoA C-acetyltransferase: VC82_2446.
5-Hydroxyindoleacetaldehyde => 5-Hydroxyindoleacetate. 5-Hydroxyindoleacetaldehyde + NAD+ + H2O <=> 5-Hydroxyindoleacetate + H+ + NADH (R04903, EC 1.2.1.3). Catalysed by aldehyde dehydrogenase (NAD+): VC82_1605.

Name of this pathway: Tryptophan metabolism - Flagellimonas lutaonensis
KEGG pathway mlt00380
Class: Metabolism > Amino acid metabolism
